Organism: Zea mays
Source: PlantRegMap (part 1 of 3)
Method: promoter scan with the factor's binding motif, no further support

Genes with the motif in their promoter (4102):
AC149818.2_FG008, AC149828.2_FG004, AC149828.2_FG005, AC149829.2_FG002, AC150739.3_FG001, AC155434.2_FG004, AC159612.1_FG007, AC165171.2_FG002, AC177922.2_FG002, AC177924.2_FG003, AC182615.4_FG001, AC182617.3_FG001, AC182627.2_FG003, AC183950.2_FG004, AC185108.3_FG011, AC185415.3_FG005, AC185487.4_FG001, AC185501.3_FG001, AC185593.3_FG003, AC185611.3_FG001, AC185623.4_FG010, AC185628.3_FG010, AC185655.3_FG004, AC186147.3_FG008, AC186166.3_FG008,
AC186195.4_FG001, AC186287.7_FG005, AC186431.5_FG001, AC186581.3_FG003, AC186613.4_FG003, AC186656.4_FG004, AC186667.3_FG007, AC186781.4_FG006, AC186845.4_FG009, AC186902.4_FG009, AC187142.3_FG007, AC187157.4_FG002, AC187207.3_FG006, AC187460.4_FG002, AC187560.5_FG003, AC187782.4_FG009, AC187843.3_FG006, AC187870.3_FG002, AC187891.3_FG006, AC187896.3_FG006, AC187899.3_FG002, AC188722.3_FG002, AC188753.3_FG004, AC190498.1_FG007, AC190570.3_FG003,
AC190589.2_FG002, AC190613.3_FG001, AC190614.3_FG004, AC190643.4_FG011, AC190652.3_FG001, AC190751.4_FG008, AC190788.2_FG004, AC190841.2_FG007, AC190978.3_FG007, AC191067.3_FG005, AC191246.3_FG006, AC191361.4_FG006, AC191362.3_FG002, AC191622.3_FG005, AC191704.3_FG007, AC192175.3_FG001, AC192240.3_FG005, AC193479.2_FG002, AC193499.3_FG007, AC193591.3_FG001, AC193592.3_FG001, AC193630.3_FG004, AC193632.2_FG002, AC193668.3_FG009, AC193754.3_FG005,
AC193756.3_FG001, AC194022.3_FG014, AC194056.3_FG008, AC194072.3_FG005, AC194136.3_FG001, AC194172.3_FG008, AC194259.3_FG001, AC194298.3_FG005, AC194341.4_FG004, AC194356.3_FG002, AC194405.3_FG009, AC194670.2_FG001, AC194912.3_FG003, AC194940.3_FG001, AC194970.5_FG001, AC194980.3_FG002, AC195058.3_FG003, AC195154.3_FG004, AC195220.3_FG003, AC195230.2_FG003, AC195235.3_FG003, AC195260.2_FG007, AC195331.3_FG008, AC195343.3_FG002, AC195348.3_FG004,
AC195536.3_FG006, AC195864.3_FG020, AC195914.2_FG002, AC195946.3_FG003, AC195980.2_FG004, AC196008.1_FG004, AC196025.3_FG002, AC196025.3_FG009, AC196025.3_FG013, AC196065.3_FG001, AC196395.3_FG001, AC196470.3_FG007, AC196489.3_FG002, AC196502.3_FG003, AC196642.4_FG003, AC197021.3_FG004, AC197029.3_FG001, AC197082.3_FG004, AC197246.3_FG001, AC197340.3_FG003, AC197377.3_FG001, AC197699.3_FG003, AC197705.4_FG003, AC197705.4_FG006, AC197705.4_FG008,
AC197764.4_FG003, AC197835.3_FG001, AC198081.2_FG005, AC198122.3_FG002, AC198352.4_FG005, AC198371.3_FG011, AC198494.3_FG002, AC198506.3_FG001, AC198518.3_FG002, AC198518.3_FG005, AC198597.4_FG001, AC198743.3_FG008, AC198773.3_FG003, AC199005.2_FG003, AC199054.3_FG007, AC199526.5_FG001, AC199571.3_FG001, AC199771.4_FG001, AC199790.4_FG013, AC199873.4_FG002, AC199893.4_FG002, AC200038.4_FG011, AC200057.4_FG006, AC200065.5_FG009, AC200099.4_FG003,
AC200143.3_FG003, AC200171.2_FG001, AC200725.4_FG003, AC200754.4_FG004, AC201798.4_FG005, AC201888.3_FG013, AC202110.3_FG004, AC202129.3_FG001, AC202384.4_FG009, AC202435.3_FG001, AC202534.2_FG007, AC202567.4_FG004, AC202900.3_FG001, AC202915.3_FG002, AC202930.4_FG007, AC202959.3_FG001, AC203048.3_FG001, AC203090.3_FG005, AC203159.3_FG009, AC203363.3_FG007, AC203365.3_FG004, AC203365.3_FG007, AC203423.3_FG009, AC203531.3_FG002, AC203535.4_FG001,
AC203753.4_FG007, AC203754.4_FG008, AC203761.3_FG002, AC203804.4_FG008, AC203831.3_FG002, AC203847.3_FG009, AC203909.3_FG007, AC203909.3_FG010, AC203925.3_FG002, AC203972.3_FG003, AC203989.4_FG001, AC204007.3_FG008, AC204298.3_FG006, AC204621.4_FG006, AC204679.3_FG003, AC204711.3_FG002, AC204711.3_FG003, AC204897.3_FG007, AC205008.4_FG002, AC205012.3_FG002, AC205122.4_FG007, AC205171.3_FG001, AC205173.3_FG001, AC205250.3_FG004, AC205250.3_FG006,
AC205269.3_FG003, AC205320.3_FG004, AC205376.4_FG003, AC205413.4_FG001, AC205413.4_FG002, AC205417.3_FG003, AC205471.4_FG007, AC205471.4_FG008, AC205500.3_FG002, AC205502.4_FG004, AC205532.3_FG001, AC205595.3_FG007, AC205703.4_FG001, AC205712.3_FG003, AC205814.3_FG001, AC205888.4_FG004, AC206165.3_FG007, AC206165.3_FG009, AC206194.3_FG003, AC206217.2_FG006, AC206223.3_FG007, AC206227.4_FG001, AC206319.2_FG004, AC206350.3_FG005, AC206503.3_FG001,
AC206547.2_FG002, AC206634.3_FG004, AC206642.4_FG001, AC206698.2_FG002, AC206898.3_FG006, AC206941.2_FG002, AC206951.3_FG017, AC206999.1_FG002, AC207080.3_FG005, AC207107.4_FG001, AC207321.3_FG003, AC207342.3_FG001, AC207549.3_FG010, AC207740.3_FG005, AC207756.3_FG001, AC208221.3_FG002, AC208346.3_FG004, AC208418.3_FG009, AC208423.3_FG002, AC208539.3_FG002, AC208663.3_FG002, AC208860.3_FG002, AC208892.3_FG005, AC209073.3_FG002, AC209206.3_FG014,
AC209208.3_FG003, AC209242.3_FG003, AC209257.4_FG003, AC209257.4_FG006, AC209332.3_FG011, AC209737.3_FG006, AC209768.3_FG005, AC209819.3_FG009, AC209845.4_FG010, AC209898.2_FG004, AC209962.3_FG004, AC210013.4_FG005, AC210013.4_FG009, AC210013.4_FG012, AC210023.3_FG015, AC210199.4_FG003, AC210211.3_FG006, AC210254.4_FG001, AC210670.4_FG006, AC210731.3_FG002, AC210834.4_FG011, AC210892.4_FG006, AC210961.3_FG005, AC210973.2_FG001, AC211152.4_FG007,
AC211325.4_FG003, AC211332.4_FG005, AC211357.4_FG002, AC211357.4_FG004, AC211394.4_FG004, AC211585.3_FG004, AC211588.3_FG005, AC211652.4_FG002, AC211669.4_FG003, AC211687.3_FG009, AC211749.4_FG007, AC211756.4_FG001, AC211891.4_FG001, AC211972.4_FG003, AC211996.4_FG002, AC212068.4_FG005, AC212156.4_FG008, AC212244.4_FG004, AC212286.3_FG007, AC212394.4_FG010, AC212449.4_FG002, AC212449.4_FG004, AC212449.4_FG006, AC212454.4_FG002, AC212570.3_FG006,
AC212574.4_FG002, AC212576.4_FG001, AC212685.3_FG001, AC212859.3_FG007, AC212979.2_FG006, AC213350.3_FG005, AC213398.3_FG005, AC213431.4_FG005, AC213621.5_FG002, AC213621.5_FG004, AC213668.4_FG008, AC213693.3_FG003, AC213839.3_FG004, AC214145.2_FG002, AC214146.3_FG007, AC214257.4_FG002, AC214267.3_FG004, AC214287.3_FG005, AC214502.2_FG009, AC214503.3_FG004, AC214507.3_FG001, AC214517.2_FG002, AC214534.3_FG010, AC214613.3_FG003, AC214635.3_FG005,
AC214635.3_FG006, AC214641.2_FG002, AC214648.3_FG001, AC214660.3_FG001, AC215178.3_FG002, AC215639.3_FG002, AC215678.3_FG008, AC215811.3_FG003, AC215909.3_FG001, AC216010.3_FG001, AC216229.3_FG002, AC216242.3_FG001, AC216793.3_FG008, AC216871.3_FG001, AC217121.3_FG007, AC217351.3_FG010, AC217358.3_FG010, AC217376.3_FG001, AC217376.3_FG004, AC217415.3_FG004, AC217560.3_FG001, AC217901.3_FG004, AC217977.3_FG001, AC217977.3_FG003, AC218154.3_FG004,
AC218457.2_FG008, AC218900.3_FG001, AC218940.2_FG004, AC219006.2_FG006, AC219022.3_FG004, AC219061.2_FG007, AC219190.3_FG002, AC220927.3_FG001, AC220970.4_FG002, AC225147.4_FG002, AC225346.3_FG001, AC225354.2_FG004, AC225555.3_FG007, AC225718.2_FG006, AC226368.2_FG006, AC226552.2_FG001, AC226552.2_FG002, AC230011.2_FG001, AC231180.2_FG006, AC231745.1_FG004, AC231752.1_FG003, AC232238.2_FG004, AC233850.1_FG005, AC233851.1_FG008, AC233851.1_FG017,
AC233864.1_FG009, AC233871.1_FG003, AC233879.1_FG002, AC233880.1_FG006, AC233883.1_FG001, AC233885.1_FG001, AC233887.1_FG005, AC233892.1_FG001, AC233899.1_FG002, AC233910.1_FG010, AC233914.1_FG001, AC233922.1_FG004, AC233922.1_FG005, AC233922.1_FG008, AC233939.1_FG004, AC233949.1_FG004, AC233953.1_FG004, AC233955.1_FG008, AC233966.1_FG003, AC233967.1_FG001, AC233979.1_FG008, AC234152.1_FG002, AC234152.1_FG007, AC234154.1_FG008, AC234155.1_FG003,
AC234156.1_FG004, AC234158.1_FG005, AC234160.1_FG003, AC234164.1_FG003, AC234202.1_FG005, AC234520.1_FG003, AC234520.1_FG005, AC234521.1_FG006, AC234526.1_FG005, AC234528.1_FG004, AC235535.1_FG001, AC235539.1_FG001, AC235546.1_FG001, AC235547.1_FG005, AC235548.1_FG002, AF546187.1_FG010, AF546187.1_FG011, AF546187.1_FG012, an1, AO2, aoc2, aos3, AY530952.1_FG001, CNR3, CNR7,
csu861, EF517601.1_FG014, fea3, GRMZM2G000047, GRMZM2G000093, GRMZM2G000124, GRMZM2G000566, GRMZM2G000576, GRMZM2G000586, GRMZM2G000652, GRMZM2G000674, GRMZM2G000703, GRMZM2G000825, GRMZM2G000937, GRMZM2G001106, GRMZM2G001131, GRMZM2G001169, GRMZM2G001421, GRMZM2G001444, GRMZM2G001500, GRMZM2G001524, GRMZM2G001645, GRMZM2G001660, GRMZM2G001696, GRMZM2G001772,
GRMZM2G001816, GRMZM2G001956, GRMZM2G001981, GRMZM2G002010, GRMZM2G002115, GRMZM2G002227, GRMZM2G002529, GRMZM2G002569, GRMZM2G002630, GRMZM2G002830, GRMZM2G002851, GRMZM2G002874, GRMZM2G002959, GRMZM2G003230, GRMZM2G003234, GRMZM2G003342, GRMZM2G003461, GRMZM2G003488, GRMZM2G003551, GRMZM2G003563, GRMZM2G003642, GRMZM2G003734, GRMZM2G003742, GRMZM2G003821, GRMZM2G003916,
GRMZM2G003963, GRMZM2G003992, GRMZM2G004191, GRMZM2G004222, GRMZM2G004259, GRMZM2G004276, GRMZM2G004301, GRMZM2G004414, GRMZM2G004440, GRMZM2G004732, GRMZM2G004736, GRMZM2G004888, GRMZM2G004946, GRMZM2G004996, GRMZM2G005000, GRMZM2G005013, GRMZM2G005216, GRMZM2G005308, GRMZM2G005522, GRMZM2G005641, GRMZM2G005732, GRMZM2G005990, GRMZM2G006112, GRMZM2G006121, GRMZM2G006130,
GRMZM2G006178, GRMZM2G006197, GRMZM2G006206, GRMZM2G006219, GRMZM2G006234, GRMZM2G006252, GRMZM2G006293, GRMZM2G006424, GRMZM2G006480, GRMZM2G006562, GRMZM2G006716, GRMZM2G006727, GRMZM2G006732, GRMZM2G006763, GRMZM2G006830, GRMZM2G006937, GRMZM2G006973, GRMZM2G007021, GRMZM2G007057, GRMZM2G007080, GRMZM2G007103, GRMZM2G007134, GRMZM2G007236, GRMZM2G007256, GRMZM2G007546,
GRMZM2G007647, GRMZM2G007695, GRMZM2G007698, GRMZM2G007757, GRMZM2G007909, GRMZM2G007915, GRMZM2G007997, GRMZM2G008064, GRMZM2G008367, GRMZM2G008369, GRMZM2G008464, GRMZM2G008507, GRMZM2G008622, GRMZM2G008638, GRMZM2G008642, GRMZM2G008714, GRMZM2G008773, GRMZM2G008994, GRMZM2G009025, GRMZM2G009593, GRMZM2G009783, GRMZM2G009876, GRMZM2G009892, GRMZM2G009936, GRMZM2G010091,
GRMZM2G010149, GRMZM2G010286, GRMZM2G010315, GRMZM2G010494, GRMZM2G010505, GRMZM2G010596, GRMZM2G010599, GRMZM2G010927, GRMZM2G010973, GRMZM2G011385, GRMZM2G011436, GRMZM2G011456, GRMZM2G011483, GRMZM2G011553, GRMZM2G011608, GRMZM2G011636, GRMZM2G011667, GRMZM2G011862, GRMZM2G011919, GRMZM2G011928, GRMZM2G012044, GRMZM2G012046, GRMZM2G012174, GRMZM2G012183, GRMZM2G012263,
GRMZM2G012306, GRMZM2G012342, GRMZM2G012397, GRMZM2G012399, GRMZM2G012544, GRMZM2G012814, GRMZM2G012977, GRMZM2G013010, GRMZM2G013114, GRMZM2G013430, GRMZM2G013457, GRMZM2G013588, GRMZM2G013613, GRMZM2G013773, GRMZM2G013971, GRMZM2G014150, GRMZM2G014240, GRMZM2G014387, GRMZM2G014551, GRMZM2G014612, GRMZM2G014618, GRMZM2G014705, GRMZM2G014750, GRMZM2G014832, GRMZM2G014917,
GRMZM2G014979, GRMZM2G015005, GRMZM2G015049, GRMZM2G015281, GRMZM2G015426, GRMZM2G015654, GRMZM2G015730, GRMZM2G015880, GRMZM2G015908, GRMZM2G015925, GRMZM2G016079, GRMZM2G016088, GRMZM2G016259, GRMZM2G016264, GRMZM2G016368, GRMZM2G016393, GRMZM2G016511, GRMZM2G016521, GRMZM2G016707, GRMZM2G016805, GRMZM2G016844, GRMZM2G016928, GRMZM2G016997, GRMZM2G017013, GRMZM2G017116,
GRMZM2G017237, GRMZM2G017337, GRMZM2G017365, GRMZM2G017405, GRMZM2G017416, GRMZM2G017522, GRMZM2G017533, GRMZM2G017537, GRMZM2G017550, GRMZM2G017654, GRMZM2G017670, GRMZM2G017678, GRMZM2G017692, GRMZM2G017759, GRMZM2G017805, GRMZM2G017835, GRMZM2G018030, GRMZM2G018074, GRMZM2G018105, GRMZM2G018146, GRMZM2G018223, GRMZM2G018228, GRMZM2G018254, GRMZM2G018314, GRMZM2G018410,
GRMZM2G018472, GRMZM2G018523, GRMZM2G018593, GRMZM2G018607, GRMZM2G018631, GRMZM2G018721, GRMZM2G018757, GRMZM2G018771, GRMZM2G018885, GRMZM2G018926, GRMZM2G019027, GRMZM2G019085, GRMZM2G019121, GRMZM2G019177, GRMZM2G019183, GRMZM2G019353, GRMZM2G019386, GRMZM2G019404, GRMZM2G019501, GRMZM2G019583, GRMZM2G019641, GRMZM2G019686, GRMZM2G019744, GRMZM2G019746, GRMZM2G019777,
GRMZM2G019799, GRMZM2G019810, GRMZM2G019812, GRMZM2G019838, GRMZM2G019863, GRMZM2G019866, GRMZM2G019874, GRMZM2G019965, GRMZM2G019974, GRMZM2G020016, GRMZM2G020096, GRMZM2G020285, GRMZM2G020409, GRMZM2G020548, GRMZM2G020610, GRMZM2G020661, GRMZM2G020676, GRMZM2G020805, GRMZM2G020828, GRMZM2G020840, GRMZM2G020864, GRMZM2G020996, GRMZM2G021106, GRMZM2G021107, GRMZM2G021149,
GRMZM2G021422, GRMZM2G021471, GRMZM2G021742, GRMZM2G021834, GRMZM2G021885, GRMZM2G022107, GRMZM2G022229, GRMZM2G022442, GRMZM2G022470, GRMZM2G022634, GRMZM2G022651, GRMZM2G022730, GRMZM2G022820, GRMZM2G022866, GRMZM2G022904, GRMZM2G022915, GRMZM2G022931, GRMZM2G023028, GRMZM2G023081, GRMZM2G023232, GRMZM2G023257, GRMZM2G023335, GRMZM2G023401, GRMZM2G023748, GRMZM2G023769,
GRMZM2G023794, GRMZM2G023811, GRMZM2G024310, GRMZM2G024448, GRMZM2G024548, GRMZM2G024641, GRMZM2G024647, GRMZM2G024697, GRMZM2G024733, GRMZM2G024827, GRMZM2G024973, GRMZM2G025037, GRMZM2G025105, GRMZM2G025157, GRMZM2G025200, GRMZM2G025222, GRMZM2G025240, GRMZM2G025404, GRMZM2G025458, GRMZM2G025671, GRMZM2G025758, GRMZM2G025860, GRMZM2G025959, GRMZM2G026151, GRMZM2G026171,
GRMZM2G026562, GRMZM2G026614, GRMZM2G026672, GRMZM2G026724, GRMZM2G026926, GRMZM2G026952, GRMZM2G026962, GRMZM2G027019, GRMZM2G027115, GRMZM2G027232, GRMZM2G027344, GRMZM2G027375, GRMZM2G027451, GRMZM2G027478, GRMZM2G027530, GRMZM2G027673, GRMZM2G027688, GRMZM2G027726, GRMZM2G027851, GRMZM2G027960, GRMZM2G028005, GRMZM2G028125, GRMZM2G028179, GRMZM2G028366, GRMZM2G028870,
GRMZM2G028885, GRMZM2G029096, GRMZM2G029242, GRMZM2G029307, GRMZM2G029546, GRMZM2G029573, GRMZM2G029609, GRMZM2G029623, GRMZM2G030118, GRMZM2G030122, GRMZM2G030138, GRMZM2G030169, GRMZM2G030197, GRMZM2G030241, GRMZM2G030259, GRMZM2G030263, GRMZM2G030422, GRMZM2G030426, GRMZM2G030523, GRMZM2G030594, GRMZM2G030794, GRMZM2G030821, GRMZM2G030823, GRMZM2G030902, GRMZM2G031280,
GRMZM2G031298, GRMZM2G031326, GRMZM2G031613, GRMZM2G031718, GRMZM2G031719, GRMZM2G031870, GRMZM2G031909, GRMZM2G031917, GRMZM2G031941, GRMZM2G032163, GRMZM2G032171, GRMZM2G032282, GRMZM2G032339, GRMZM2G032419, GRMZM2G032475, GRMZM2G032537, GRMZM2G032562, GRMZM2G032602, GRMZM2G032628, GRMZM2G032847, GRMZM2G032878, GRMZM2G032944, GRMZM2G032955, GRMZM2G033014, GRMZM2G033027,
GRMZM2G033086, GRMZM2G033089, GRMZM2G033117, GRMZM2G033130, GRMZM2G033219, GRMZM2G033228, GRMZM2G033267, GRMZM2G033288, GRMZM2G033379, GRMZM2G033388, GRMZM2G033430, GRMZM2G033526, GRMZM2G033656, GRMZM2G033871, GRMZM2G033884, GRMZM2G034015, GRMZM2G034025, GRMZM2G034206, GRMZM2G034271, GRMZM2G034300, GRMZM2G034421, GRMZM2G034471, GRMZM2G034563, GRMZM2G034638, GRMZM2G034672,
GRMZM2G034724, GRMZM2G034737, GRMZM2G034868, GRMZM2G034985, GRMZM2G035092, GRMZM2G035098, GRMZM2G035444, GRMZM2G035526, GRMZM2G035574, GRMZM2G035594, GRMZM2G035701, GRMZM2G035719, GRMZM2G035820, GRMZM2G035928, GRMZM2G036099, GRMZM2G036134, GRMZM2G036288, GRMZM2G036290, GRMZM2G036634, GRMZM2G036640, GRMZM2G036708, GRMZM2G036720, GRMZM2G036832, GRMZM2G036912, GRMZM2G037164,
GRMZM2G037368, GRMZM2G037379, GRMZM2G037420, GRMZM2G037624, GRMZM2G037627, GRMZM2G037743, GRMZM2G037882, GRMZM2G037910, GRMZM2G037923, GRMZM2G038032, GRMZM2G038050, GRMZM2G038073, GRMZM2G038082, GRMZM2G038162, GRMZM2G038170, GRMZM2G038224, GRMZM2G038252, GRMZM2G038375, GRMZM2G038479, GRMZM2G038492, GRMZM2G038622, GRMZM2G038674, GRMZM2G038855, GRMZM2G038874, GRMZM2G038882,
GRMZM2G038893, GRMZM2G039000, GRMZM2G039094, GRMZM2G039214, GRMZM2G039254, GRMZM2G039381, GRMZM2G039443, GRMZM2G039776, GRMZM2G039857, GRMZM2G039867, GRMZM2G039870, GRMZM2G039878, GRMZM2G039919, GRMZM2G039934, GRMZM2G039961, GRMZM2G040017, GRMZM2G040078, GRMZM2G040090, GRMZM2G040349, GRMZM2G040477, GRMZM2G040481, GRMZM2G040561, GRMZM2G040613, GRMZM2G040627, GRMZM2G040664,
GRMZM2G040679, GRMZM2G040828, GRMZM2G040911, GRMZM2G040947, GRMZM2G041269, GRMZM2G041317, GRMZM2G041328, GRMZM2G041407, GRMZM2G041472, GRMZM2G041732, GRMZM2G041876, GRMZM2G041881, GRMZM2G041930, GRMZM2G041959, GRMZM2G042107, GRMZM2G042125, GRMZM2G042143, GRMZM2G042380, GRMZM2G042477, GRMZM2G042506, GRMZM2G042582, GRMZM2G042602, GRMZM2G042607, GRMZM2G042660, GRMZM2G042704,
GRMZM2G042756, GRMZM2G043030, GRMZM2G043150, GRMZM2G043238, GRMZM2G043250, GRMZM2G043338, GRMZM2G043383, GRMZM2G043394, GRMZM2G043636, GRMZM2G043737, GRMZM2G043776, GRMZM2G043893, GRMZM2G043943, GRMZM2G044060, GRMZM2G044180, GRMZM2G044273, GRMZM2G044301, GRMZM2G044372, GRMZM2G044423, GRMZM2G044550, GRMZM2G044697, GRMZM2G044733, GRMZM2G044762, GRMZM2G044773, GRMZM2G044834,
GRMZM2G044997, GRMZM2G045070, GRMZM2G045090, GRMZM2G045178, GRMZM2G045249, GRMZM2G045294, GRMZM2G045314, GRMZM2G045686, GRMZM2G045725, GRMZM2G045727, GRMZM2G045735, GRMZM2G045979, GRMZM2G045981, GRMZM2G046288, GRMZM2G046392, GRMZM2G046407, GRMZM2G046532, GRMZM2G046590, GRMZM2G046841, GRMZM2G046932, GRMZM2G046933, GRMZM2G047018, GRMZM2G047021, GRMZM2G047028, GRMZM2G047131,
GRMZM2G047164, GRMZM2G047214, GRMZM2G047308, GRMZM2G047412, GRMZM2G047414, GRMZM2G047448, GRMZM2G047457, GRMZM2G047577, GRMZM2G047588, GRMZM2G047637, GRMZM2G047788, GRMZM2G047875, GRMZM2G048131, GRMZM2G048150, GRMZM2G048154, GRMZM2G048305, GRMZM2G048455, GRMZM2G048470, GRMZM2G048591, GRMZM2G048800, GRMZM2G048912, GRMZM2G049013, GRMZM2G049041, GRMZM2G049159, GRMZM2G049185,
GRMZM2G049372, GRMZM2G049390, GRMZM2G049588, GRMZM2G049613, GRMZM2G049693, GRMZM2G049758, GRMZM2G049762, GRMZM2G049790, GRMZM2G049893, GRMZM2G049895, GRMZM2G049912, GRMZM2G049921, GRMZM2G050089, GRMZM2G050137, GRMZM2G050268, GRMZM2G050305, GRMZM2G050325, GRMZM2G050407, GRMZM2G050450, GRMZM2G050730, GRMZM2G050842, GRMZM2G051002, GRMZM2G051042, GRMZM2G051197, GRMZM2G051355,
GRMZM2G051683, GRMZM2G051767, GRMZM2G051787, GRMZM2G051792, GRMZM2G051806, GRMZM2G051836, GRMZM2G051842, GRMZM2G051866, GRMZM2G051894, GRMZM2G051912, GRMZM2G051943, GRMZM2G052255, GRMZM2G052323, GRMZM2G052336, GRMZM2G052630, GRMZM2G052670, GRMZM2G052688, GRMZM2G052701, GRMZM2G052855, GRMZM2G052908, GRMZM2G052935, GRMZM2G053231, GRMZM2G053239, GRMZM2G053284, GRMZM2G053378,
GRMZM2G053384, GRMZM2G053531, GRMZM2G053588, GRMZM2G053631, GRMZM2G053676, GRMZM2G053713, GRMZM2G053803, GRMZM2G053890, GRMZM2G054028, GRMZM2G054221, GRMZM2G054227, GRMZM2G054233, GRMZM2G054267, GRMZM2G054309, GRMZM2G054341, GRMZM2G054410, GRMZM2G054465, GRMZM2G054481, GRMZM2G054588, GRMZM2G054946, GRMZM2G054969, GRMZM2G054998, GRMZM2G055018, GRMZM2G055141, GRMZM2G055273,
GRMZM2G055464, GRMZM2G055507, GRMZM2G055527, GRMZM2G055566, GRMZM2G055657, GRMZM2G055678, GRMZM2G055754, GRMZM2G055768, GRMZM2G055880, GRMZM2G055968, GRMZM2G056151, GRMZM2G056166, GRMZM2G056285, GRMZM2G056377, GRMZM2G056569, GRMZM2G056594, GRMZM2G056732, GRMZM2G056804, GRMZM2G056989, GRMZM2G057000, GRMZM2G057026, GRMZM2G057031, GRMZM2G057075, GRMZM2G057091, GRMZM2G057136,
GRMZM2G057173, GRMZM2G057186, GRMZM2G057258, GRMZM2G057509, GRMZM2G057637, GRMZM2G057672, GRMZM2G057733, GRMZM2G057753, GRMZM2G057865, GRMZM2G058039, GRMZM2G058095, GRMZM2G058128, GRMZM2G058276, GRMZM2G058300, GRMZM2G058370, GRMZM2G058394, GRMZM2G058410, GRMZM2G058414, GRMZM2G058531, GRMZM2G058595, GRMZM2G058754, GRMZM2G058884, GRMZM2G058970, GRMZM2G059064, GRMZM2G059088,
GRMZM2G059260, GRMZM2G059302, GRMZM2G059358, GRMZM2G059449, GRMZM2G059496, GRMZM2G059502, GRMZM2G059671, GRMZM2G059678, GRMZM2G059703, GRMZM2G059711, GRMZM2G059877, GRMZM2G059937, GRMZM2G060054, GRMZM2G060057, GRMZM2G060253, GRMZM2G060344, GRMZM2G060544, GRMZM2G060561, GRMZM2G060715, GRMZM2G060811, GRMZM2G060822, GRMZM2G060837, GRMZM2G061023, GRMZM2G061084, GRMZM2G061105,
GRMZM2G061135, GRMZM2G061143, GRMZM2G061187, GRMZM2G061202, GRMZM2G061398, GRMZM2G061439, GRMZM2G061485, GRMZM2G061542, GRMZM2G061591, GRMZM2G061609, GRMZM2G061626, GRMZM2G061812, GRMZM2G061890, GRMZM2G061938, GRMZM2G061996, GRMZM2G062024, GRMZM2G062186, GRMZM2G062373, GRMZM2G062390, GRMZM2G062524, GRMZM2G062574, GRMZM2G062654, GRMZM2G062716, GRMZM2G062752, GRMZM2G062953,
GRMZM2G062996, GRMZM2G063025, GRMZM2G063048, GRMZM2G063184, GRMZM2G063262, GRMZM2G063316, GRMZM2G063322, GRMZM2G063392, GRMZM2G063533, GRMZM2G063544, GRMZM2G063663, GRMZM2G063827, GRMZM2G063880, GRMZM2G063883, GRMZM2G064042, GRMZM2G064089, GRMZM2G064124, GRMZM2G064360, GRMZM2G064382, GRMZM2G064473, GRMZM2G064544, GRMZM2G064563, GRMZM2G064597, GRMZM2G064814, GRMZM2G064896,
GRMZM2G064988, GRMZM2G065050, GRMZM2G065144, GRMZM2G065245, GRMZM2G065268, GRMZM2G065290, GRMZM2G065585, GRMZM2G065593, GRMZM2G065804, GRMZM2G065868, GRMZM2G065958, GRMZM2G066029, GRMZM2G066047, GRMZM2G066153, GRMZM2G066163, GRMZM2G066169, GRMZM2G066189, GRMZM2G066362, GRMZM2G066373, GRMZM2G066400, GRMZM2G066413, GRMZM2G066428, GRMZM2G066516, GRMZM2G066555, GRMZM2G066700,
GRMZM2G066757, GRMZM2G066791, GRMZM2G066867, GRMZM2G066876, GRMZM2G066902, GRMZM2G066923, GRMZM2G067036, GRMZM2G067080, GRMZM2G067171, GRMZM2G067329, GRMZM2G067342, GRMZM2G067421, GRMZM2G067522, GRMZM2G067581, GRMZM2G067642, GRMZM2G067702, GRMZM2G067707, GRMZM2G067735, GRMZM2G067910, GRMZM2G067964, GRMZM2G067984, GRMZM2G068024, GRMZM2G068192, GRMZM2G068202, GRMZM2G068566,
GRMZM2G068575, GRMZM2G068699, GRMZM2G068745, GRMZM2G068789, GRMZM2G068862, GRMZM2G068952, GRMZM2G068973, GRMZM2G068989, GRMZM2G069018, GRMZM2G069174, GRMZM2G069260, GRMZM2G069274, GRMZM2G069316, GRMZM2G069332, GRMZM2G069335, GRMZM2G069405, GRMZM2G069455, GRMZM2G069500, GRMZM2G069528, GRMZM2G069603, GRMZM2G069765, GRMZM2G069830, GRMZM2G069932, GRMZM2G070312, GRMZM2G070381,
GRMZM2G070475, GRMZM2G070542, GRMZM2G070744, GRMZM2G070837, GRMZM2G070865, GRMZM2G070912, GRMZM2G071172, GRMZM2G071226, GRMZM2G071253, GRMZM2G071268, GRMZM2G071304, GRMZM2G071307, GRMZM2G071322, GRMZM2G071405, GRMZM2G071433, GRMZM2G071575, GRMZM2G071844, GRMZM2G071871, GRMZM2G072088, GRMZM2G072105, GRMZM2G072210, GRMZM2G072337, GRMZM2G072456, GRMZM2G072513, GRMZM2G072573

Regulon: GRMZM2G066158 targets
Family: ERF
